Organism: Salipiger thiooxidans. Proteins placed by automatic annotation (unreviewed entries).

Sub-pathway: 2-hydroxy-3-oxosuccinate from L-tartrate
Step 1 of 1: tartrate dehydrogenase (EC 1.1.1.93); tartrate decarboxylase (EC 4.1.1.73); D-malate dehydrogenase (decarboxylating) (EC 1.1.1.83). Genes: SAMN04488105_12616 (A0A1G7LR00)
  (2R,3R)-tartrate + NAD(+) = 2-hydroxy-3-oxosuccinate + NADH + H(+) [RHEA:15209]
  (2R,3R)-tartrate + H(+) = (R)-glycerate + CO2 [RHEA:13317]
  tartrate + NAD(+) = 2-hydroxy-3-oxosuccinate + NADH + H(+) [RHEA:18853]
  (R)-malate + NAD(+) = pyruvate + CO2 + NADH [RHEA:18365]
  (2R,3S)-tartrate + NAD(+) = 2-hydroxy-3-oxosuccinate + NADH + H(+) [RHEA:16457]

Pathway: tartrate degradation (carbohydrate acid metabolism) in Salipiger thiooxidans.
